Organism: Sulfurisphaera ohwakuensis. Proteins placed by automatic annotation (unreviewed entries).

Other members. Genes: hxlA (D1869_00695, A0A650CDK3)

Pathway: formaldehyde assimilation via RuMP pathway (one-carbon metabolism) in Sulfurisphaera ohwakuensis.
